Lysine biosynthesis - Staphylococcus muscae
KEGG pathway smus00300
Organism: Staphylococcus muscae (Prokaryotes > Bacteria > Bacilli > Staphylococcus)
Derived from the reference map by orthology, which does not show that the pathway is active here.
Only part of this genome's gene assignments is listed here.
Class: Metabolism > Amino acid metabolism

Lysine biosynthesis, acetyl-DAP pathway, aspartate => lysine (module M00525, partly present)
1) L-Aspartate => 4-Phospho-L-aspartate. ATP + L-Aspartate <=> ADP + 4-Phospho-L-aspartate (R00480, EC 2.7.2.4). Catalysed by aspartate kinase: C7J88_03165.
2) 4-Phospho-L-aspartate => L-Aspartate 4-semialdehyde. L-Aspartate 4-semialdehyde + Orthophosphate + NADP+ <=> 4-Phospho-L-aspartate + NADPH + H+ (R02291, EC 1.2.1.11). Catalysed by aspartate-semialdehyde dehydrogenase: C7J88_02940.
3) L-Aspartate 4-semialdehyde => (2S,4S)-4-Hydroxy-2,3,4,5-tetrahydrodipicolinate. L-Aspartate 4-semialdehyde + Pyruvate <=> (2S,4S)-4-Hydroxy-2,3,4,5-tetrahydrodipicolinate + H2O (R10147, EC 4.3.3.7). Catalysed by 4-hydroxy-tetrahydrodipicolinate synthase: C7J88_02935.
4) (2S,4S)-4-Hydroxy-2,3,4,5-tetrahydrodipicolinate => 2,3,4,5-Tetrahydrodipicolinate. 2,3,4,5-Tetrahydrodipicolinate + NAD+ + H2O <=> (2S,4S)-4-Hydroxy-2,3,4,5-tetrahydrodipicolinate + NADH + H+ (R04198, EC 1.17.1.8). Catalysed by 4-hydroxy-tetrahydrodipicolinate reductase: C7J88_02930. Alternatively: 2,3,4,5-Tetrahydrodipicolinate + NADP+ + H2O <=> (2S,4S)-4-Hydroxy-2,3,4,5-tetrahydrodipicolinate + NADPH + H+ (R04199, EC 1.17.1.8). Catalysed by 4-hydroxy-tetrahydrodipicolinate reductase: C7J88_02930.
5) 2,3,4,5-Tetrahydrodipicolinate => N-Acetyl-L-2-amino-6-oxopimelate. 2,3,4,5-Tetrahydrodipicolinate + Acetyl-CoA + H2O <=> N-Acetyl-L-2-amino-6-oxopimelate + CoA (R04364, EC 2.3.1.89). Catalysed by tetrahydrodipicolinate N-acetyltransferase: dapD (C7J88_02925).
6) N-Acetyl-L-2-amino-6-oxopimelate => N6-Acetyl-LL-2,6-diaminoheptanedioate. N6-Acetyl-LL-2,6-diaminoheptanedioate + 2-Oxoglutarate <=> N-Acetyl-L-2-amino-6-oxopimelate + L-Glutamate (R04467, EC 2.6.1.-). Catalysed by aminotransferase: C7J88_00120.
7) N6-Acetyl-LL-2,6-diaminoheptanedioate <=> LL-2,6-Diaminoheptanedioate. Reaction R02733.
8) LL-2,6-Diaminoheptanedioate <=> meso-2,6-Diaminoheptanedioate. Reaction R02735.
9) meso-2,6-Diaminoheptanedioate => L-Lysine. meso-2,6-Diaminoheptanedioate <=> L-Lysine + CO2 (R00451, EC 4.1.1.20). Catalysed by diaminopimelate decarboxylase: lysA (C7J88_02910).

Further reactions
N-Succinyl-LL-2,6-diaminoheptanedioate => LL-2,6-Diaminoheptanedioate. N-Succinyl-LL-2,6-diaminoheptanedioate + H2O <=> Succinate + LL-2,6-Diaminoheptanedioate (R02734, EC 3.5.1.18). Catalysed by succinyl-diaminopimelate desuccinylase: C7J88_03420.
UDP-N-acetylmuramoyl-L-alanyl-gamma-D-glutamyl-meso-2,6-diaminopimelate => UDP-N-acetylmuramoyl-L-alanyl-D-glutamyl-6-carboxy-L-lysyl-D-alanyl-D-alanine. ATP + UDP-N-acetylmuramoyl-L-alanyl-gamma-D-glutamyl-meso-2,6-diaminopimelate + D-Alanyl-D-alanine <=> ADP + Orthophosphate + UDP-N-acetylmuramoyl-L-alanyl-D-glutamyl-6-carboxy-L-lysyl-D-alanyl-D-alanine (R04617, EC 6.3.2.10). Catalysed by UDP-N-acetylmuramoyl-tripeptide--D-alanyl-D-alanine ligase: C7J88_04675, C7J88_06845.
L-Homoserine <=> L-Aspartate 4-semialdehyde. L-Homoserine + NAD+ <=> L-Aspartate 4-semialdehyde + NADH + H+ (R01773, EC 1.1.1.3). Catalysed by homoserine dehydrogenase: C7J88_03160.
L-Homoserine <=> L-Aspartate 4-semialdehyde. L-Homoserine + NADP+ <=> L-Aspartate 4-semialdehyde + NADPH + H+ (R01775, EC 1.1.1.3). Catalysed by homoserine dehydrogenase: C7J88_03160.
